Path2Models BMID000000141554: Primary bile acid biosynthesis
Organism: Erwinia tasmaniensis Et1/99
2 reactions and 1 gene.
The model assigns no subsystems; reactions are grouped by the KEGG pathway of their KEGG reaction, so a group may be only a fragment of its pathway. Arrows are two-way because the pipeline did not curate directions.

reaction | equation | compartment | EC | gene rule | PMID
Glycocholate amidohydrolase | glycocholate + H2O <-> glycine + cholate | intracellular | 3.5.1.24 | ETA_01240 | -
Taurocholate amidohydrolase | H2O + Taurocholate <-> taurine + cholate | intracellular | 3.5.1.24 | ETA_01240 | -